MapMan bin: Enzyme classification > EC_2 transferases > EC_2.2 transferase transferring aldehyde or ketonic group
Species: Trifolium pratense
Database: MapMan bin assignment (PLAZA 5.0)
Identifier: 50.2.2
Parent bin: Enzyme classification > EC_2 transferases

Genes assigned to this bin (1):
- TPR.G37612
